Organism: Lentzea flaviverrucosa. Proteins placed by automatic annotation (unreviewed entries).

Sub-pathway: phenylpyruvate from prephenate
Step 1 of 1: prephenate dehydratase (EC 4.2.1.51). Genes: SAMN05216195_118194 (A0A1H9XWH6)
  prephenate + H(+) = 3-phenylpyruvate + CO2 + H2O [RHEA:21648]

Pathway: L-phenylalanine biosynthesis (amino-acid biosynthesis) in Lentzea flaviverrucosa.
